Organism: Obba rivulosa. Proteins placed by automatic annotation (unreviewed entries).

Other members. Genes: OBBRIDRAFT_792360 (A0A8E2AVV8), OBBRIDRAFT_834282 (A0A8E2DKC2), OBBRIDRAFT_883916 (A0A8E2J5R6)

Pathway: L-phenylalanine degradation (amino-acid degradation) in Obba rivulosa.
